Organism: Cupriavidus plantarum. Proteins placed by automatic annotation (unreviewed entries).

Sub-pathway: acetoacetate and fumarate from L-phenylalanine
Step 1 of 6: phenylalanine 4-monooxygenase (EC 1.14.16.1). Genes: C7419_1012917 (A0A316F2J7)
  (6R)-L-erythro-5,6,7,8-tetrahydrobiopterin + L-phenylalanine + O2 = (4aS,6R)-4a-hydroxy-L-erythro-5,6,7,8-tetrahydrobiopterin + L-tyrosine [RHEA:20273]
Step 4 of 6: homogentisate 1,2-dioxygenase (EC 1.13.11.5). Genes: hmgA (C7419_102495, A0A316ERY3)
  homogentisate + O2 = 4-maleylacetoacetate + H(+) [RHEA:15449]

Not placed at a step:
Other members. Genes: C7419_102494 (A0A316ET85)

Pathway: L-phenylalanine degradation (amino-acid degradation) in Cupriavidus plantarum.
